Organism: Trifolium pratense
Source: MapMan bin assignment (PLAZA 5.0)

Genes assigned to this bin (1):
- TPR.G17275

MapMan bin: RNA biosynthesis > RNA polymerase II-dependent transcription > transcription co-activation > TFIId complex > component HAF/TAF1
Identifier: 15.3.4.2.2
Parent bin: RNA biosynthesis > RNA polymerase II-dependent transcription > transcription co-activation > TFIId complex
